Lipid metabolism > glycerolipid biosynthesis > triacylglycerol > phospholipid:diacylglycerol acyltransferase activities > phospholipid:diacylglycerol acyltransferase (PDAT)
Coffea canephora, MapMan bin assignment (PLAZA 5.0)

Identifier: 5.2.3.2.1
Parent bin: Lipid metabolism > glycerolipid biosynthesis > triacylglycerol > phospholipid:diacylglycerol acyltransferase activities

Genes assigned to this bin (3):
- Cc01_g09990
- Cc04_g01470
- Cc06_g11860
